Pathway: beta-Lactam resistance - Streptomyces calvus
KEGG pathway sast01501
Organism: Streptomyces calvus (Prokaryotes > Bacteria > Actinomycetota > Streptomyces)
Derived from the reference map by orthology, which does not show that the pathway is active here.
Class: Human Diseases > Drug resistance: antimicrobial

[Interactions and regulation (reference wiring, genes placed by orthology)]
* CD934_15670 [penP]/CD934_15805 [penP] inhibits beta-Lactam antibiotics.
* beta-Lactam antibiotics inhibits CD934_11545 [mrcA] and CD934_25065 [ftsI].
* beta-Lactam antibiotics indirectly activates CD934_11295 [oppA] group (CD934_11295 [oppA], CD934_11290 [oppB], CD934_11285 [oppC], CD934_11280 [oppD], CD934_11275 [oppF]).
* beta-Lactam antibiotics activates CD934_18125 [blaR1]/CD934_30035 [blaR1].
* CD934_11295 [oppA] group indirectly activates CD934_06975 [nagZ]/CD934_21460 [nagZ].

[Genes]
* CD934_06975: sugar hydrolase [K01207; EC 3.2.1.52]
* CD934_21460: beta-N-acetylhexosaminidase [K01207; EC 3.2.1.52]
* CD934_11295: peptide ABC transporter substrate-binding protein [K15580]
* CD934_11290: ABC transporter permease [K15581]
* CD934_11285: peptide ABC transporter permease [K15582]
* CD934_11280: methionine ABC transporter ATP-binding protein [K15583]
* CD934_11275: peptide ABC transporter ATP-binding protein [K10823]
* CD934_18125: hypothetical protein [K02172]
* CD934_30035: hypothetical protein [K02172]
* CD934_15670: serine hydrolase [K17836; EC 3.5.2.6]
* CD934_15685: class
* CD934_15805: serine hydrolase [K17836; EC 3.5.2.6]
* CD934_11545: penicillin-binding protein [K05366; EC 2.4.99.28, 3.4.16.4]
* CD934_25065: cell division protein [K03587; EC 3.4.16.4]
